Organism: Lysinibacillus odysseyi 34hs-1 = NBRC 100172. Proteins placed by automatic annotation (unreviewed entries).

Sub-pathway: xanthine from guanine
Step 1 of 1: guanine deaminase (EC 3.5.4.3). Genes: CD32_08045 (A0A0A3IQU4)
  guanine + H2O + H(+) = xanthine + NH4(+) [RHEA:14665]

Pathway: guanine degradation (purine metabolism) in Lysinibacillus odysseyi 34hs-1 = NBRC 100172.
